Organism: Phnomibacter ginsenosidimutans. Proteins placed by automatic annotation (unreviewed entries).

Sub-pathway: pyridoxal 5'-phosphate from pyridoxine 5'-phosphate
Step 1 of 1: pyridoxal 5'-phosphate synthase (EC 1.4.3.5). Genes: pdxH (GLV81_03065, A0A6I6GQ45)
  pyridoxine 5'-phosphate + O2 = pyridoxal 5'-phosphate + H2O2 [RHEA:15149]
  pyridoxamine 5'-phosphate + O2 + H2O = pyridoxal 5'-phosphate + H2O2 + NH4(+) [RHEA:15817]

Pathway: pyridoxal 5'-phosphate salvage (cofactor metabolism) in Phnomibacter ginsenosidimutans.
